Path2Models BMID000000142656: Reactions with no subsystem
Organism: Advenella kashmirensis (strain DSM 17095 / LMG 22695 / WT001)
21 reactions and 49 genes.

1. succinate:acceptor oxidoreductase, EC 1.3.99.1
   AH2 + fumarate(2-) ⇌ succinate(2-) + an oxidized electron acceptor  (intracellular)
   Genes: TKWG_02760 or TKWG_16575 or TKWG_16580 or TKWG_16585 or TKWG_16590

2. O3-acetyl-L-serine:thiosulfate 2-amino-2-carboxyethyltransferase (reducing, L-cysteine-forming), EC 2.5.1.47, 2.5.1.49, 4.2.99.8
   H(+) + thioredoxin + trioxidosulfanidosulfate(1-) + O-acetyl-L-serine zwitterion ⇌ thioredoxin disulfide + acetate + L-cysteine zwitterion + HSO(3)(-)  (intracellular)
   Genes: TKWG_10640 or TKWG_14100

3. citrate oxaloacetate-lyase (forming acetate from the pro-S carboxymethyl group of citrate), EC 4.1.3.6
   citrate ⇌ acetate + oxaloacetate  (intracellular)
   Genes: TKWG_09260 or TKWG_23195 or TKWG_24820 or TKWG_02025 or TKWG_08875 or TKWG_16565 or TKWG_21525 or TKWG_21640

4. methanol:hydrogen-peroxide oxidoreductase, EC 1.11.1.21, 1.11.1.6, 1.11.1.7
   2 H2O + formaldehyde ⇌ methanol + hydrogen peroxide  (intracellular)
   Genes: TKWG_02810

5. Cystathionine L-homocysteine-lyase (deaminating), EC 4.4.1.8
   H2O + cystathionine ⇌ homocysteine zwitterion + NH4(+) + pyruvate  (intracellular)
   Genes: TKWG_23130

6. 2-Acetolactate pyruvate-lyase (carboxylating), EC 2.2.1.6
   pyruvate + 2-Hydroxyethyl-ThPP ⇌ H(+) + 2-acetyllactate + Thiamine diphosphate  (intracellular)
   Genes: TKWG_00220 or TKWG_01975 or TKWG_04850 or TKWG_09205 or TKWG_17600 or TKWG_19440

7. pyruvate:NAD+ 2-oxidoreductase (CoA-acetylating), EC 1.2.1.-, 1.2.1.51, 1.2.4.1, 1.8.1.4, 2.3.1.12
   CoA + pyruvate + NAD(+) ⇌ NADH(2-) + CO(2) + acetyl-CoA(4-)  (intracellular)
   Genes: TKWG_02475 or TKWG_11495 or TKWG_11505 or TKWG_11515 or TKWG_16520

8. Acetyl-CoA:carbon-dioxide ligase (ADP-forming), EC 6.4.1.2
   acetyl-CoA(4-) + Carboxybiotin-carboxyl-carrier protein ⇌ malonyl-CoA(5-) + Holo-[carboxylase]  (intracellular)
   Genes: TKWG_06285 or TKWG_07625 or TKWG_09720 or TKWG_17005

9. biotin-carboxyl-carrier-protein:carbon-dioxide ligase (ADP-forming), EC 6.3.4.14
   ATP + bicarbonate + Holo-[carboxylase] ⇌ Carboxybiotin-carboxyl-carrier protein + ADP + phosphate  (intracellular)
   Genes: TKWG_07625 or TKWG_06285 or TKWG_09720 or TKWG_17005

10. Tetrahydrosarcinapterin + Acetyl-CoA <=> 5-Methyl-H4SPT + CoA + CO, EC 2.3.1.-
   5,6,7,8-tetrahydrosarcinapterin + acetyl-CoA(4-) ⇌ 5-methyltetrahydrosarcinapterin(4-) + CoA + carbon monoxide(1+)  (intracellular)
   Genes: TKWG_00665 or TKWG_00670 or TKWG_13605 or TKWG_13610

11. 3-methyl-2-oxobutanoate:[dihydrolipoyllysine-residue (2-methylpropanoyl)transferase] lipoyllysine 2-oxidoreductase (decarboxylating, acceptor-2-methylpropanoylating), EC 1.2.4.4
   H(+) + 3-methyl-2-oxobutanoate + Enzyme N6-(lipoyl)lysine ⇌ CO(2) + [Dihydrolipoyllysine-residue (2-methylpropanoyl)transferase] S-(2-methylpropanoyl)dihydrolipoyllysine  (intracellular)
   Genes: TKWG_12585

12. (S)-3-Methyl-2-oxopentanoate:[dihydrolipoyllysine-residue (2-methylpropanoyl)transferase] lipoyllysine 2-oxidoreductase (decarboxylating, acceptor-2-methylpropanoylating), EC 1.2.4.4
   H(+) + (S)-3-methyl-2-oxovalerate + Enzyme N6-(lipoyl)lysine ⇌ CO(2) + [Dihydrolipoyllysine-residue (2-methylpropanoyl)transferase] S-(2-methylbutanoyl)dihydrolipoyllysine  (intracellular)
   Genes: TKWG_12585

13. 4-methyl-2-oxopentanoate:[dihydrolipoyllysine-residue (2-methylpropanoyl)transferase] lipoyllysine 2-oxidoreductase (decarboxylating, acceptor-2-methylpropanoylating), EC 1.2.4.4
   H(+) + 4-methyl-2-oxopentanoate + Enzyme N6-(lipoyl)lysine ⇌ CO(2) + [Dihydrolipoyllysine-residue (2-methylpropanoyl)transferase] S-(3-methylbutanoyl)dihydrolipoyllysine  (intracellular)
   Genes: TKWG_12585

14. 2-Oxoglutarate dehydrogenase complex, EC 1.2.1.52, 1.2.4.2, 1.8.1.4, 2.3.1.61
   CoA + 2-oxoglutarate + NAD(+) ⇌ NADH(2-) + CO(2) + succinyl-CoA(5-)  (intracellular)
   Genes: TKWG_02475 or TKWG_11515 or TKWG_16520

15. 2-oxoglutarate:[dihydrolipoyllysine-residue succinyltransferase]-lipoyllysine 2-oxidoreductase (decarboxylating, acceptor-succinylating), EC 1.2.4.2
   2 H(+) + 2-oxoglutarate + Enzyme N6-(lipoyl)lysine ⇌ CO(2) + [Dihydrolipoyllysine-residue succinyltransferase] S-succinyldihydrolipoyllysine  (intracellular)
   Genes: TKWG_02475 or TKWG_11515 or TKWG_16520

16. R09094
   H(+) + formate ⇌ CO(2) + H2  (intracellular)
   Genes: TKWG_06810 or TKWG_06830

17. citrate hydroxymutase, EC 4.2.1.3
   isocitrate(3-) ⇌ citrate  (intracellular)
   Genes: TKWG_16650 or TKWG_16670 or TKWG_19975

18. 3-isopropylmalate dehydratase, EC 4.2.1.33
   (2S)-2-isopropylmalate(2-) ⇌ (2R,3S)-3-isopropylmalate(2-)  (intracellular)
   Genes: TKWG_06010 or TKWG_14365 or TKWG_21880 or TKWG_14360 or TKWG_21875 or TKWG_22090

19. BIOMASS_REACTION
   glycine + L-tyrosine zwitterion + L-aspartate(1-) + L-lysinium(1+) + L-threonine zwitterion + L-isoleucine zwitterion + L-leucine zwitterion + L-valine zwitterion + L-argininium(1+) + L-asparagine zwitterion + glutamate(1-) + L-glutamine zwitterion + L-proline + L-histidine zwitterion + L-alanine zwitterion + L-serine + L-cysteine zwitterion + L-methionine zwitterion + L-phenylalanine + L-tryptophan zwitterion + AMP + GMP(3-) + CMP + UMP(2-) + dAMP + dGMP(2-) + dCMP(2-) + dTMP + glycogen + ATP → ADP + phosphate + biomass  (biomass)

20. R07465
   2-iminoacetate + C15815 + L-tyrosine zwitterion ⇌ 4-methyl-5-(2-phosphonatooxyethyl)thiazole(2-)  (intracellular)
   Genes: TKWG_18415

21. R07464
   4-methyl-5-(2-phosphonatooxyethyl)thiazole(2-) ⇌ C15815 + 1-deoxy-D-xylulose 5-phosphate(2-) + L-tyrosine zwitterion  (intracellular)
   Genes: TKWG_18415

Genes: TKWG_02760, TKWG_16575, TKWG_16580, TKWG_16585, TKWG_16590, TKWG_09260, TKWG_23195, TKWG_24820, TKWG_02025, TKWG_08875, TKWG_16565, TKWG_21525, TKWG_21640, TKWG_07625, TKWG_06285, TKWG_09720, TKWG_17005, TKWG_10640, TKWG_14100, TKWG_00220, TKWG_01975, TKWG_04850, TKWG_09205, TKWG_17600, TKWG_19440, TKWG_02810, TKWG_00665, TKWG_00670, TKWG_13605, TKWG_13610, TKWG_18415, TKWG_23130, TKWG_12585, TKWG_16650, TKWG_16670, TKWG_19975, TKWG_02475, TKWG_11495, TKWG_11505, TKWG_11515, TKWG_16520, TKWG_06810, TKWG_06830, TKWG_06010, TKWG_14365, TKWG_21880, TKWG_14360, TKWG_21875, TKWG_22090